Coenzyme metabolism > iron-sulfur cluster assembly machinery > mitochondrial ISC system > transfer phase > assembly factor (IBA57)
Zoysia japonica ssp. nagirizaki, MapMan bin assignment (PLAZA 5.0)

Identifier: 7.11.2.2.4
Parent bin: Coenzyme metabolism > iron-sulfur cluster assembly machinery > mitochondrial ISC system > transfer phase

Genes assigned to this bin (2):
- Zjn_sc00067.1.g02450.1.am.mkhc
- Zjn_sc00200.1.g00180.1.sm.mkhc
